Organism: Arabidopsis thaliana

Ligands in cell-cell communication lists:
- AT4G04460: listed by PlantPhoneDB; from STRING
- AtCDC48B: listed by PlantPhoneDB; from STRING
- AtCDC48C: listed by PlantPhoneDB; from STRING
- BGAL17 (Beta-galactosidase 17): listed by PlantPhoneDB; from STRING
- SERPIN1: listed by PlantPhoneDB; from STRING

Receptor: DEK1
Protein name: Calpain-type cysteine protease DEK1